methanol oxidation to formaldehyde IV in Roseitalea porphyridii
Subsystem of Roseitalea-porphyridii (paromita98/RECONSTRUCTION-OF-GENOME-SCALE-METABOLIC-MODEL), a genome-scale metabolic model of Roseitalea porphyridii. It holds 4 reactions and 1 gene.

1. hydrogen-peroxide:hydrogen-peroxide oxidoreductase, EC 1.11.1.6, 1.11.1.21
   2 H2O2 → 2 H2O + O2  (cytosol)
   Genes: NZ_CP036532_1_1251777_1249612

2. methanol:hydrogen-peroxide oxidoreductase, EC 1.11.1.6, 1.11.1.21
   H2O2 + Methanol → 2 H2O + Formaldehyde  (cytosol)
   Genes: NZ_CP036532_1_1251777_1249612

3. Methanol:oxygen oxidereductase, EC 1.1.3.13, 1.1.3.31
   O2 + Methanol → H2O2 + Formaldehyde  (cytosol)

4. Hydorogen-peroxide:hydrogen-peroxide oxidoreductase, EC 1.11.1.6, 1.11.1.21
   4 O2 + 2 3-Hydroxyanthranilate → 2 H+ + 2 H2O2 + 2 O2- + Cinnavalininate  (cytosol)
   Genes: NZ_CP036532_1_1251777_1249612